Pathway: Bacterial chemotaxis - Vreelandella titanicae
KEGG pathway htt02030
Organism: Vreelandella titanicae (Prokaryotes > Bacteria > other Gammaproteobacteria > Vreelandella)
The steps and any description are KEGG's general ones. This genome's genes are matched to them by orthology.
Only part of this genome's gene assignments is listed here.
Class: Cellular Processes > Cell motility

Chemotaxis is the process by which cells sense chemical gradients in their environment and then move towards more favorable conditions. In chemotaxis, events at the receptors control autophosphorylation of the CheA histidine kinase, and the phosphohistidine is the substrate for the response regulator CheY, which catalyzes the transfer of the phosphoryl group to a conserved aspartate. The resulting CheY-P can interact with the switch mechanism in the motor. This interaction causes a change in behavior, such as in direction or speed of rotation of flagella.

Interactions and regulation (reference wiring, genes placed by orthology):
- Key: -> activation, -| inhibition, => induced expression, =| repressed expression, --- binding, -+- dissociation, ..> indirect effect, -/- lost interaction, ... state change.
- cheA/HZS52_08695 [cheA] -> cheY; cheB/HZS52_03765 [cheB] (phosphorylation)
- cheB/HZS52_03765 [cheB] -> HZS52_07515 [mcp]/HZS52_03760 [tsr] (demethylation, inhibition)
- HZS52_07515 [mcp]/HZS52_03760 [tsr] -> cheA/HZS52_08695 [cheA]
- cheY ..> the complex of fliN + fliM + fliG
- HZS52_03770 [cheR]/HZS52_08700 [cheR] -> HZS52_07515 [mcp]/HZS52_03760 [tsr] (methylation, inhibition)
- cheZ -| cheY (dephosphorylation)
- fliN -| cheY (dephosphorylation)
- Maltose -> malE
- Serine -> HZS52_03760 [tsr]
- HZS52_03760 [tsr] -> cheA/HZS52_08695 [cheA]

Genes:
- HZS52_03770: chemotaxis protein CheR [K00575; EC 2.1.1.80]
- HZS52_08700: protein-glutamate O-methyltransferase CheR [K00575; EC 2.1.1.80]
- fliG (HZS52_03855): flagellar motor switch protein FliG [K02410]
- fliM (HZS52_03885): flagellar motor switch protein FliM [K02416]
- fliN (HZS52_03890): flagellar motor switch protein FliN [K02417]
- HZS52_07515: HAMP domain-containing protein [K03406]
- cheA (HZS52_03790): chemotaxis protein CheA [K03407; EC 2.7.13.3]
- HZS52_08695: response regulator [K03407; EC 2.7.13.3]
- HZS52_03765: chemotaxis response regulator protein-glutamate methylesterase [K03412; EC 3.1.1.61, 3.5.1.44]
- cheB (HZS52_08705): chemotaxis-specific protein-glutamate methyltransferase CheB [K03412; EC 3.1.1.61, 3.5.1.44]
- cheY (HZS52_03755): two-component system, chemotaxis family, chemotaxis protein CheY [K03413]
- cheZ (HZS52_03750): chemotaxis protein CheZ [K03414]
- cheZ (HZS52_06090): chemotaxis protein CheZ [K03414]
- HZS52_03760: Tar ligand binding domain-containing protein [K05874]
- malE (HZS52_14605): maltose/maltodextrin transport system substrate-binding protein [K10108]
